African trypanosomiasis - Colobus angolensis palliatus (Angola colobus)
KEGG pathway cang05143
Organism: Colobus angolensis palliatus (Angola colobus) (Eukaryotes > Animals > Mammals > Primates)
The steps and any description are KEGG's general ones. This genome's genes are matched to them by orthology.
Class: Human Diseases > Infectious disease: parasitic

## Interactions and regulation (reference wiring, genes placed by orthology)
* TNF induces expression of VCAM1, SELE and ICAM1.
* FASLG activates FAS by binding.
* TLR9 activates MYD88.
* HBA1/HBB binds HPR.
* THOP1 inhibits KNG1.
* IFNG induces expression of ICAM1 and IDO1/IDO2.
* F2RL1 activates GNAQ.
* GNAQ indirectly activates PLCB2 group (PLCB2, PLCB1, PLCB3, PLCB4).
* PLCB2 group indirectly activates PRKCA/PRKCB/PRKCG via Calcium cation.

## Genes
* IDO1 (105525140): indoleamine 2,3-dioxygenase 1 [K00463; EC 1.13.11.52]
* IDO2 (105525203): indoleamine 2,3-dioxygenase 2 [K00463; EC 1.13.11.52]
* THOP1 (105527655): thimet oligopeptidase isoform X1 [K01392; EC 3.4.24.15]
* PRKCA (105503488): protein kinase C alpha type [K02677; EC 2.7.11.13]
* TNF (105513728): tumor necrosis factor [K03156]
* KNG1 (105525808): kininogen-1 isoform X1 [K03898]
* F2RL1 (105524108): coagulation factor II (thrombin) receptor-like 1 [K04234]
* FASLG (105526354): tumor necrosis factor ligand superfamily member 6 isoform X1 [K04389]
* FAS (105515921): tumor necrosis factor receptor superfamily member 6 isoform X1 [K04390]
* IL1B (105519632): interleukin-1 beta isoform X1 [K04519]
* GNAQ (105520744): guanine nucleotide-binding protein G(q) subunit alpha [K04634]
* IFNG (105502648): interferon gamma [K04687]
* MYD88 (105519819): myeloid differentiation primary response protein MyD88 isoform X1 [K04729]
* IL6 (105513330): interleukin-6 isoform X1 [K05405]
* IL12A (105523976): interleukin-12 subunit alpha isoform X1 [K05406]
* IL12B (105515783): interleukin-12 subunit beta [K05425]
* IL10 (105508594): interleukin-10 [K05443]
* IL18 (105501023): interleukin 18 [K05482]
* PLCB2 (105505028): 1-phosphatidylinositol 4,5-bisphosphate phosphodiesterase beta-2 [K05858; EC 3.1.4.11]
* PLCB1 (105510999): 1-phosphatidylinositol 4,5-bisphosphate phosphodiesterase beta-1 [K05858; EC 3.1.4.11]
* PLCB3 (105512214): 1-phosphatidylinositol 4,5-bisphosphate phosphodiesterase beta-3 [K05858; EC 3.1.4.11]
* PLCB4 (105516588): 1-phosphatidylinositol 4,5-bisphosphate phosphodiesterase beta-4 isoform X1 [K05858; EC 3.1.4.11]
* LAMA4 (105506752): laminin subunit alpha-4 isoform X1 [K06241]
* ICAM1 (105520876): intercellular adhesion molecule 1 [K06490]
* SELE (105526317): E-selectin [K06494]
* VCAM1 (105506900): vascular cell adhesion protein 1 isoform X1 [K06527]
* 105509184: putative V-set and immunoglobulin domain-containing-like protein IGHV4OR15-8 [K06856]
* 105525086: putative V-set and immunoglobulin domain-containing-like protein IGHV4OR15-8 isoform X1 [K06856]
* 105525098: putative V-set and immunoglobulin domain-containing-like protein IGHV4OR15-8 [K06856]
* 105525110: uncharacterized protein LOC105525110 [K06856]
* 105525116: uncharacterized protein LOC105525116 [K06856]
* APOA1 (105501068): apolipoprotein A-I [K08757]
* TLR9 (105523823): toll-like receptor 9 [K10161]
* NPPA (105507367): natriuretic peptide A [K12334]
* HBA1 (105524699): hemoglobin subunit alpha [K13822]
* HBB (105527307): hemoglobin subunit beta [K13823]
* HPR (105525861): haptoglobin-related protein [K14477]
* PRKCB (105523456): protein kinase C beta type [K19662; EC 2.7.11.13]
* PRKCG (105524211): protein kinase C gamma type isoform X1 [K19663; EC 2.7.11.13]
* APOL1 (105527828): apolipoprotein L1 [K23585]
